3-methylbutanol biosynthesis (engineered) in Chlorella ohadii
Subsystem of Chlorella Ohadii GEM (fayazsoleymani/c_ohadii_GEM), a genome-scale metabolic model of Chlorella ohadii. It holds 4 reactions and 7 genes.
The model file names no subsystems; reactions are grouped by the subsystem or pathway that their identifiers have in BiGG, VMH, KEGG or MetaCyc, so a group may be only a fragment of its pathway.

- 3-methyl-2-oxobutanoate [cytoplasm] + acetyl-CoA [cytoplasm] + H2O [cytoplasm] → pmet_2-ISOPROPYLMALATESYN-RXN [0]. 2-isopropylmalate synthase (EC 2.3.3.13), encoded by KAI7837049.1 or KAI7837050.1 or KAI7837048.1 or KAI7845120.1.
- NAD+ [mitochondrion] + (2R,3S)-3-isopropylmalate [mitochondrion] + 9.26782e-06 prot_KAI7845228.1 [0] → (2S)-2-isopropyl-3-oxosuccinate [mitochondrion] + H+ [mitochondrion] + NADH [mitochondrion]. 3-Isopropylmalate:NAD+ oxidoreductase, encoded by KAI7839151.1.
- H+ + (2S)-2-isopropyl-3-oxosuccinate → 4-methyl-2-oxopentanoate + CO2 in the cytoplasm. 2-Oxo-4-methyl-3-carboxypentanoate decarboxylation, no gene assigned.
- (2S)-2-isopropylmalate → 2-isopropylmaleate + H2O in the cytoplasm. (2S)-2-isopropylmalate hydro-lyase (2-isopropylmaleate-forming);3-isopropylmalate dehydratase, encoded by KAI7836944.1 and KAI7845517.1.